A KEGG organism pathway
Organism: Sphingomonas sabuli (Prokaryotes > Bacteria > Alphaproteobacteria > Sphingomonas)
Genes are placed on KEGG's reference pathway by orthology. The organism may not use every step.
Only part of this genome's gene assignments is listed here.

## Reaction sequence 1 (genes listed for only part of it)
1. L-Aspartate => Iminoaspartate. L-Aspartate + Oxygen <=> Iminoaspartate + Hydrogen peroxide (R00481, EC 1.4.3.16). Catalysed by L-aspartate oxidase: nadB (H8M03_08460).
2. Iminoaspartate => Quinolinate. Quinolinate + 2 H2O + Orthophosphate <=> Iminoaspartate + Glycerone phosphate (R04292, EC 2.5.1.72). Catalysed by quinolinate synthase: nadA (H8M03_04655).
3. Quinolinate => Nicotinate D-ribonucleotide. Nicotinate D-ribonucleotide + Diphosphate + CO2 <=> Quinolinate + 5-Phospho-alpha-D-ribose 1-diphosphate (R03348, EC 2.4.2.19). Catalysed by nicotinate-nucleotide pyrophosphorylase (carboxylating): nadC (H8M03_02115).
4. Nicotinate D-ribonucleotide <=> Deamino-NAD+. ATP + Nicotinate D-ribonucleotide <=> Diphosphate + Deamino-NAD+ (R03005, EC 2.7.7.18). Catalysed by nicotinate-nucleotide adenylyltransferase: H8M03_10645.
5. Deamino-NAD+ => NAD+. Reaction R00189 or R00257.

## Further reactions
* Nicotinate D-ribonucleotide => Nicotinate D-ribonucleoside. Nicotinate D-ribonucleotide + H2O <=> Nicotinate D-ribonucleoside + Orthophosphate (R03346, EC 3.1.3.5). Catalysed by 5'/3'-nucleotidase: surE (H8M03_03190).
* Deamino-NAD+ => Nicotinate D-ribonucleotide. Deamino-NAD+ + H2O <=> AMP + Nicotinate D-ribonucleotide (R03004, EC 3.6.1.22, 3.6.1.9). Catalysed by NAD+ diphosphatase: nudC (H8M03_05875); nucleoside triphosphate diphosphatase: mazG (H8M03_02240).
* NAD+ => Nicotinamide D-ribonucleotide. NAD+ + H2O <=> AMP + Nicotinamide D-ribonucleotide (R00103, EC 3.6.1.22, 3.6.1.9). Catalysed by NAD+ diphosphatase: nudC; nucleoside triphosphate diphosphatase: mazG.
* Nicotinamide D-ribonucleotide <=> NAD+. ATP + Nicotinamide D-ribonucleotide <=> Diphosphate + NAD+ (R00137, EC 2.7.7.18). Catalysed by nicotinate-nucleotide adenylyltransferase: H8M03_10645.
* Nicotinamide D-ribonucleotide => Nicotinamide-beta-riboside. Nicotinamide D-ribonucleotide + H2O <=> Nicotinamide-beta-riboside + Orthophosphate (R02323, EC 3.1.3.5). Catalysed by 5'/3'-nucleotidase: surE.

The pathway described above: Nicotinate and nicotinamide metabolism - Sphingomonas sabuli
KEGG pathway ssau00760
Class: Metabolism > Metabolism of cofactors and vitamins
